Organism: Phaseolus vulgaris. PlantSEED functional roles with their genes and reactions; genes were assigned by protein similarity to curated Arabidopsis enzymes.

Cytochrome c oxidase polypeptide II (EC 1.9.3.1)
  genes: Phvul.009G252600.1
  O2 [inside] + 4 H+ [inside] + 4 Cytochrome c2+ [inside] <=> 2 H2O [inside] + 4 H+ [outside] + 4 Cytochrome c3+ [inside]
Cytochrome c oxidase subunit 5b
  genes: Phvul.005G174600.1, Phvul.010G153300.1
  O2 [inside] + 4 H+ [inside] + 4 Cytochrome c2+ [inside] <=> 2 H2O [inside] + 4 H+ [outside] + 4 Cytochrome c3+ [inside]
Cytochrome c oxidase subunit 6a
  genes: Phvul.003G231600.1
  O2 [inside] + 4 H+ [inside] + 4 Cytochrome c2+ [inside] <=> 2 H2O [inside] + 4 H+ [outside] + 4 Cytochrome c3+ [inside]
Cytochrome c oxidase subunit 6b
  genes: Phvul.008G176600.1
  O2 [inside] + 4 H+ [inside] + 4 Cytochrome c2+ [inside] <=> 2 H2O [inside] + 4 H+ [outside] + 4 Cytochrome c3+ [inside]

PlantSEED subsystem: Respiratory complex IV (terminal cytochrome c oxidase).
Class: Energy